# Riboflavin metabolism - Chitinibacter fontanus
KEGG pathway cfon00740
Organism: Chitinibacter fontanus (Prokaryotes > Bacteria > Betaproteobacteria > Chitinibacter)
Projected from a reference pathway through KEGG orthologs, so not all of it need apply to this organism.
Class: Metabolism > Metabolism of cofactors and vitamins

## Riboflavin biosynthesis, plants and bacteria, GTP => riboflavin/FMN/FAD (module M00125, partly present)
1) GTP => 2,5-Diamino-6-(5-phospho-D-ribosylamino)pyrimidin-4(3H)-one. GTP + 4 H2O <=> Formate + 2,5-Diamino-6-(5-phospho-D-ribosylamino)pyrimidin-4(3H)-one + 2 Orthophosphate (R00425, EC 3.5.4.25). Catalysed by GTP cyclohydrolase II: ribA (HZU75_03735); 3,4-dihydroxy 2-butanone 4-phosphate synthase / GTP cyclohydrolase II: ribB (HZU75_16710).
2) 2,5-Diamino-6-(5-phospho-D-ribosylamino)pyrimidin-4(3H)-one => 5-Amino-6-(5'-phosphoribosylamino)uracil. 2,5-Diamino-6-(5-phospho-D-ribosylamino)pyrimidin-4(3H)-one + H2O <=> 5-Amino-6-(5'-phosphoribosylamino)uracil + Ammonia (R03459, EC 3.5.4.26). Catalysed by diaminohydroxyphosphoribosylaminopyrimidine deaminase / 5-amino-6-(5-phosphoribosylamino)uracil reductase: ribD (HZU75_16725).
3) 5-Amino-6-(5'-phosphoribosylamino)uracil => 5-Amino-6-(5'-phospho-D-ribitylamino)uracil. 5-Amino-6-(5'-phospho-D-ribitylamino)uracil + NADP+ <=> 5-Amino-6-(5'-phosphoribosylamino)uracil + NADPH + H+ (R03458, EC 1.1.1.193). Catalysed by diaminohydroxyphosphoribosylaminopyrimidine deaminase / 5-amino-6-(5-phosphoribosylamino)uracil reductase: ribD.
4) 5-Amino-6-(5'-phospho-D-ribitylamino)uracil => 5-Amino-6-(1-D-ribitylamino)uracil. Reaction R07280. No gene is listed for this step.
5) New starting compound: D-Ribulose 5-phosphate => L-3,4-Dihydroxybutan-2-one 4-phosphate. D-Ribulose 5-phosphate <=> L-3,4-Dihydroxybutan-2-one 4-phosphate + Formate (R07281, EC 4.1.99.12). Catalysed by 3,4-dihydroxy 2-butanone 4-phosphate synthase: ribB (HZU75_13265); 3,4-dihydroxy 2-butanone 4-phosphate synthase / GTP cyclohydrolase II: ribB.
6) 5-Amino-6-(1-D-ribitylamino)uracil + L-3,4-Dihydroxybutan-2-one 4-phosphate => 6,7-Dimethyl-8-(D-ribityl)lumazine. 5-Amino-6-(1-D-ribitylamino)uracil + L-3,4-Dihydroxybutan-2-one 4-phosphate <=> 6,7-Dimethyl-8-(D-ribityl)lumazine + 2 H2O + Orthophosphate (R04457, EC 2.5.1.78). Catalysed by 6,7-dimethyl-8-ribityllumazine synthase: HZU75_16705.
7) 6,7-Dimethyl-8-(D-ribityl)lumazine => Riboflavin. 2 6,7-Dimethyl-8-(D-ribityl)lumazine <=> Riboflavin + 5-Amino-6-(1-D-ribitylamino)uracil (R00066, EC 2.5.1.9). Catalysed by riboflavin synthase: HZU75_16715.
8) Riboflavin => FMN. ATP + Riboflavin <=> ADP + FMN (R00549, EC 2.7.1.26). Catalysed by riboflavin kinase / FMN adenylyltransferase: HZU75_16175.
9) FMN => FAD. ATP + FMN <=> Diphosphate + FAD (R00161, EC 2.7.7.2). Catalysed by riboflavin kinase / FMN adenylyltransferase: HZU75_16175.

## Further reactions
  FMN => Reduced FMN. Reduced FMN + NAD+ <=> FMN + NADH + H+ (R05705, EC 1.5.1.39). Catalysed by FMN reductase [NAD(P)H]: HZU75_10885.
  Dimethylallyl phosphate + Reduced FMN => Prenylated FMNH2. Dimethylallyl phosphate + Reduced FMN <=> Prenylated FMNH2 + Orthophosphate (R11225, EC 2.5.1.129). Catalysed by flavin prenyltransferase: HZU75_02330.
  FMN => Reduced FMN. Reduced FMN + NADP+ <=> FMN + NADPH + H+ (R05706, EC 1.5.1.38, 1.5.1.39). Catalysed by FMN reductase: ssuE (HZU75_16575); FMN reductase [NAD(P)H]: HZU75_10885.
  Dimethylallyl diphosphate => Dimethylallyl phosphate. Dimethylallyl diphosphate + H2O <=> Dimethylallyl phosphate + Orthophosphate (R12896, EC 3.6.1.-). Catalysed by ADP-ribose diphosphatase: HZU75_12885.
  Prenol => Dimethylallyl phosphate. Prenol + ATP <=> Dimethylallyl phosphate + ADP (R12897, EC 2.7.1.-). Catalysed by hydroxyethylthiazole kinase: thiM (HZU75_00835).

## Compounds on the reference map, across all species
FAD; GTP; FMN; D-Ribulose 5-phosphate; Dimethylallyl diphosphate; Riboflavin; Ribitol; Reduced riboflavin; 5-Amino-6-(5'-phosphoribosylamino)uracil; 2,5-Diamino-6-(5-phospho-D-ribosylamino)pyrimidin-4(3H)-one; FADH2; Prenol; Lumichrome; Reduced FMN; Dimethylbenzimidazole; 6,7-Dimethyl-8-(D-ribityl)lumazine; 5-Amino-6-(5'-phospho-D-ribitylamino)uracil; 5-Amino-6-(1-D-ribitylamino)uracil; 7-Hydroxy-6-methyl-8-ribityllumazine; L-3,4-Dihydroxybutan-2-one 4-phosphate; 2-Amino-5-formylamino-6-(5-phospho-D-ribosylamino)pyrimidin-4(3H)-one; 2,5-Diamino-6-(5-phospho-D-ribitylamino)pyrimidin-4(3H)-one; Dimethylallyl phosphate; Prenylated FMNH2

## Related pathways
  Pentose phosphate pathway; Pentose and glucuronate interconversions; Purine metabolism; Porphyrin metabolism; Terpenoid backbone biosynthesis
